Mesotoga_infera (FreilichLab/Supplementary_methanogenesis): Phenylalanine, tyrosine and tryptophan biosynthesis
Organism: Mesotoga infera
13 reactions and 8 genes.
The model file names no subsystems; reactions are grouped by the subsystem or pathway that their identifiers have in BiGG, VMH, KEGG or MetaCyc, so a group may be only a fragment of its pathway.

1. L arogenate hydro lyase decarboxylating L phenylalanine forming (rxn00490_c0), EC 4.2.1.51, 4.2.1.91
   Pretyrosine + H+ -> CO2 + L-Phenylalanine + H2O  (cytosol_0)
   Genes: fig_6666666_929605_peg_1652

2. Phosphoenolpyruvate D erythrose 4 phosphate C 1 carboxyvinyltransferase phosphate hydrolysing 2 carboxy 2 oxoethyl forming (rxn01332_c0), EC 2.5.1.54, 4.1.2.15
   Phosphoenolpyruvate + D-Erythrose4-phosphate + H2O -> DAHP + H+ + Phosphate  (cytosol_0)
   Genes: fig_6666666_929605_peg_2660

3. 2 Dehydro 3 deoxy D arabino heptonate 7 phosphate phosphate lyase cyclyzing (rxn02212_c0), EC 4.2.3.4
   DAHP -> H+ + 5-Dehydroquinate + Phosphate  (cytosol_0)
   Genes: fig_6666666_929605_peg_2656

4. 3-Dehydroquinate hydro-lyase (rxn02213_c0), EC 4.2.1.10
   5-Dehydroquinate -> 3-Dehydroshikimate + H2O  (cytosol_0)
   Genes: fig_6666666_929605_peg_2655

5. Shikimate NADP plus 3 oxidoreductase (rxn01740_c0), EC 1.1.1.25, 1.1.1.282
   Shikimate + NADP <-> H+ + 3-Dehydroshikimate + NADPH  (cytosol_0)
   Genes: fig_6666666_929605_peg_2658

6. N-(5-Phospho-beta-D-ribosyl)anthranilate ketol-isomerase (rxn02508_c0), EC 5.3.1.24
   N-5-phosphoribosyl-anthranilate <-> 1-(2-carboxyphenylamino)-1-deoxyribulose 5-phosphate  (cytosol_0)
   Genes: fig_6666666_929605_peg_1155

7. ATP:shikimate 3-phosphotransferase (rxn01739_c0), EC 2.7.1.71
   Shikimate + ATP -> ADP + 3-phosphoshikimate  (cytosol_0)

8. Phosphoenolpyruvate 3 phosphoshikimate 5 O 1 carboxyvinyl transferase (rxn02476_c0), EC 2.5.1.19
   Phosphoenolpyruvate + 3-phosphoshikimate -> 5-O--1-Carboxyvinyl-3-phosphoshikimate + H+ + Phosphate  (cytosol_0)

9. 5 O 1 Carboxyvinyl 3 phosphoshikimate phosphate lyase chorismate forming (rxn01255_c0), EC 4.2.3.5
   5-O--1-Carboxyvinyl-3-phosphoshikimate -> H+ + Chorismate + Phosphate  (cytosol_0)
   Genes: fig_6666666_929605_peg_2657

10. chorismate pyruvate lyase amino accepting anthranilate forming (rxn00726_c0), EC 4.1.3.27
   Chorismate + NH3 -> H+ + Pyruvate + H2O + Anthranilate  (cytosol_0)

11. Chorismate pyruvatemutase (rxn01256_c0), EC 5.4.99.5
   Chorismate -> Prephenate  (cytosol_0)

12. prephenate hydro lyase decarboxylating phenylpyruvate forming (rxn01000_c0), EC 4.2.1.51, 4.2.1.91
   H+ + Prephenate -> CO2 + Phenylpyruvate + H2O  (cytosol_0)
   Genes: fig_6666666_929605_peg_1652 or fig_6666666_929605_peg_227

13. Prephenate:NAD+ oxidoreductase(decarboxylating) (rxn01268_c0), EC 1.3.1.12
   NAD + Prephenate -> NADH + CO2 + p-hydroxyphenylpyruvate  (cytosol_0)

Genes: fig_6666666_929605_peg_1652, fig_6666666_929605_peg_227, fig_6666666_929605_peg_2655, fig_6666666_929605_peg_2657, fig_6666666_929605_peg_2660, fig_6666666_929605_peg_1155, fig_6666666_929605_peg_2656, fig_6666666_929605_peg_2658